# PC-MYB1 targets

Organism: Arabidopsis thaliana
Source: PlantRegMap

Targets from ChIP-seq or literature (1):
SYP111

Transcription factor gene: AT4G32730
